A KEGG organism pathway
Organism: Saccharolobus shibatae (Prokaryotes > Archaea > Thermoproteota > Saccharolobus)
Genes are placed on KEGG's reference pathway by orthology. The organism may not use every step.

## Reactions
  UDP-glucose <=> UDP-glucuronate. UDP-glucose + H2O + 2 NAD+ <=> UDP-glucuronate + 2 NADH + 2 H+ (R00286, EC 1.1.1.22). Catalysed by UDPglucose 6-dehydrogenase: J5U23_01446, J5U23_01518.
  beta-D-Glucuronoside => D-Glucuronate. H2O + beta-D-Glucuronoside <=> D-Glucuronate + Alcohol (R01478, EC 3.2.1.31). Catalysed by beta-glucuronidase: J5U23_00448.
  Xylitol <=> D-Xylulose. Xylitol + NAD+ <=> D-Xylulose + NADH + H+ (R01896, EC 1.1.1.14). Catalysed by L-iditol 2-dehydrogenase: J5U23_00264.
  D-Glucose 1-phosphate => UDP-glucose. UTP + D-Glucose 1-phosphate <=> Diphosphate + UDP-glucose (R00289, EC 2.7.7.9). Catalysed by UTP--glucose-1-phosphate uridylyltransferase: J5U23_01447, J5U23_01517.
  2-Dehydro-3-deoxy-D-xylonate => 2,5-Dioxopentanoate. 2-Dehydro-3-deoxy-D-xylonate <=> 2,5-Dioxopentanoate + H2O (R09186, EC 4.2.1.141). Catalysed by 2-dehydro-3-deoxy-D-arabinonate dehydratase: J5U23_00366.
  2,5-Dioxopentanoate => 2-Oxoglutarate. 2,5-Dioxopentanoate + NADP+ + H2O <=> 2-Oxoglutarate + NADPH + H+ (R00264, EC 1.2.1.26). Catalysed by 2,5-dioxopentanoate dehydrogenase: J5U23_00367.

This pathway is Pentose and glucuronate interconversions - Saccharolobus shibatae.
KEGG pathway sshi00040
Class: Metabolism > Carbohydrate metabolism
